Organism: Crenobacter luteus. Proteins placed by automatic annotation (unreviewed entries).

Sub-pathway: N(2)-acetyl-L-ornithine from L-glutamate
Step 1 of 4: amino-acid N-acetyltransferase (EC 2.3.1.1). Genes: argA (AVW16_00480, A0A165F6F0)
  L-glutamate + acetyl-CoA = N-acetyl-L-glutamate + CoA + H(+) [RHEA:24292]
Step 1 of 4: amino-acid N-acetyltransferase (EC 2.3.1.1); glutamate N-acetyltransferase (EC 2.3.1.35). Genes: argJ (AVW16_00020, A0A161RDT0)
  L-glutamate + acetyl-CoA = N-acetyl-L-glutamate + CoA + H(+) [RHEA:24292]
  N(2)-acetyl-L-ornithine + L-glutamate = N-acetyl-L-glutamate + L-ornithine [RHEA:15349]
Step 2 of 4: acetylglutamate kinase (EC 2.7.2.8). Genes: argB (AVW16_13370, A0A163C2X6)
  N-acetyl-L-glutamate + ATP = N-acetyl-L-glutamyl 5-phosphate + ADP [RHEA:14629]
Step 3 of 4: N-acetyl-gamma-glutamyl-phosphate reductase (EC 1.2.1.38). Genes: argC (AVW16_10705, A0A163CNH6)
  N-acetyl-L-glutamate 5-semialdehyde + phosphate + NADP(+) = N-acetyl-L-glutamyl 5-phosphate + NADPH + H(+) [RHEA:21588]
Step 4 of 4: acetylornithine transaminase (EC 2.6.1.11). Genes: argD (AVW16_05535, A0A161SEJ2), argD (AVW16_01560, A0A165ENC1)
  N(2)-acetyl-L-ornithine + 2-oxoglutarate = N-acetyl-L-glutamate 5-semialdehyde + L-glutamate [RHEA:18049]

Sub-pathway: carbamoyl phosphate from bicarbonate
Step 1 of 1: carbamoyl-phosphate synthase (glutamine-hydrolyzing) (EC 6.3.5.5). Genes: carA (AVW16_12045, A0A161R6D6)
  hydrogencarbonate + L-glutamine + 2 ATP + H2O = carbamoyl phosphate + L-glutamate + 2 ADP + phosphate + 2 H(+) [RHEA:18633]
  L-glutamine + H2O = L-glutamate + NH4(+) [RHEA:15889]
Step 1 of 1: carbamoyl-phosphate synthase (glutamine-hydrolyzing) (EC 6.3.5.5); carbamoyl-phosphate synthase (ammonia) (EC 6.3.4.16). Genes: carB (AVW16_12035, A0A163CD10)
  hydrogencarbonate + L-glutamine + 2 ATP + H2O = carbamoyl phosphate + L-glutamate + 2 ADP + phosphate + 2 H(+) [RHEA:18633]
  hydrogencarbonate + NH4(+) + 2 ATP = carbamoyl phosphate + 2 ADP + phosphate + 2 H(+) [RHEA:18029]

Sub-pathway: L-arginine from L-ornithine and carbamoyl phosphate
Step 1 of 3: ornithine carbamoyltransferase (EC 2.1.3.3). Genes: AVW16_01825 (A0A165ENT0)
  carbamoyl phosphate + L-ornithine = L-citrulline + phosphate + H(+) [RHEA:19513]
Step 2 of 3: argininosuccinate synthase (EC 6.3.4.5). Genes: argG (AVW16_01830, A0A161SBL6)
  L-citrulline + L-aspartate + ATP = 2-(N(omega)-L-arginino)succinate + AMP + diphosphate + H(+) [RHEA:10932]
Step 3 of 3: argininosuccinate lyase (EC 4.3.2.1). Genes: argH (AVW16_12340, A0A165F332)
  2-(N(omega)-L-arginino)succinate = fumarate + L-arginine [RHEA:24020]

Pathway: L-arginine biosynthesis (amino-acid biosynthesis) in Crenobacter luteus.
